A KEGG organism pathway
Organism: Streptomyces moderatus (Prokaryotes > Bacteria > Actinomycetota > Streptomyces)
Projected from a reference pathway through KEGG orthologs, so not all of it need apply to this organism.
Only part of this genome's gene assignments is listed here.

[Genes]
* POD33_33200: phospholipase C, phosphocholine-specific [K01114; EC 3.1.4.3]
* POD33_00720: pectate lyase [K01728; EC 4.2.2.2]
* POD33_02365: AMP-dependent synthetase/ligase [K01897; EC 6.2.1.3]
* POD33_05075: AMP-dependent synthetase/ligase [K01897; EC 6.2.1.3]
* POD33_15875: AMP-binding protein [K01897; EC 6.2.1.3]
* POD33_26045: AMP-dependent synthetase/ligase [K01897; EC 6.2.1.3]
* POD33_26970: AMP-binding protein [K01897; EC 6.2.1.3]
* POD33_31810: acyl-CoA synthetase [K01897; EC 6.2.1.3]
* POD33_01635: ABC transporter ATP-binding protein [K01995]
* POD33_13780: ABC transporter substrate-binding protein [K01999]
* POD33_04820: dipeptide/oligopeptide/nickel ABC transporter permease/ATP-binding protein [K02031]
* POD33_23970: ABC transporter permease [K02034]
* secA (POD33_07630): preprotein translocase subunit SecA [K03070; EC 7.4.2.8]
* secE (POD33_16380): preprotein translocase subunit SecE [K03073]
* secG (POD33_01155): preprotein translocase subunit SecG [K03075]
* secY (POD33_16670): preprotein translocase subunit SecY [K03076]
* ffh (POD33_21375): signal recognition particle subunit SRP54 [K03106; EC 3.6.5.4]
* ftsY (POD33_21345): fused signal recognition particle receptor [K03110]
* yajC (POD33_28020): preprotein translocase subunit YajC [K03210]
* POD33_06860: YidC/Oxa1 family membrane protein insertase [K03217]

The pathway described above: Quorum sensing - Streptomyces moderatus
KEGG pathway smod02024
Class: Cellular Processes > Cellular community - prokaryotes
